Pathway: Non-homologous end-joining - Plasmodium coatneyi
KEGG pathway pcot03450
Organism: Plasmodium coatneyi (Eukaryotes > Protists > Alveolates > Apicomplexans)
The steps and any description are KEGG's general ones. This genome's genes are matched to them by orthology.
Class: Genetic Information Processing > Replication and repair

Nonhomologous end joining (NHEJ) eliminates DNA double-strand breaks (DSBs) by direct ligation. NHEJ involves binding of the KU heterodimer to double-stranded DNA ends, recruitment of DNA-PKcs (MRX complex in yeast), processing of ends, and recruitment of the DNA ligase IV (LIG4)-XRCC4 complex, which brings about ligation. A recent study shows that bacteria accomplish NHEJ using just two proteins (Ku and DNA ligase), whereas eukaryotes require many factors. NHEJ repairs DSBs at all stages of the cell cycle, bringing about the ligation of two DNA DSBs without the need for sequence homology, and so is error-prone.

Genes:
  PCOAH_00003470: Dna repair exonuclease [K10865]
  PCOAH_00005650: Flap endonuclease 1 [K04799; EC 3.1.-.-]
